L-histidine biosynthesis in Phyllobacterium pellucidum

Class: Amino-acid biosynthesis. Proteins placed by automatic annotation (unreviewed entries).

Sub-pathway: L-histidine from 5-phospho-alpha-D-ribose 1-diphosphate
Step 1 of 9: ATP phosphoribosyltransferase (EC 2.4.2.17). Genes: HQ945_04360 (A0A849VQV9)
  1-(5-phospho-beta-D-ribosyl)-ATP + diphosphate = 5-phospho-alpha-D-ribose 1-diphosphate + ATP [RHEA:18473]
Step 2 of 9: phosphoribosyl-ATP diphosphatase (EC 3.6.1.31). Genes: hisE (HQ945_15845, A0A849VS34)
  1-(5-phospho-beta-D-ribosyl)-ATP + H2O = 1-(5-phospho-beta-D-ribosyl)-5'-AMP + diphosphate + H(+) [RHEA:22828]
Step 3 of 9: phosphoribosyl-AMP cyclohydrolase (EC 3.5.4.19); phosphoribosyl-ATP diphosphatase (EC 3.6.1.31). Genes: hisI (HQ945_00480, A0A849VIP9)
  1-(5-phospho-beta-D-ribosyl)-5'-AMP + H2O = 1-(5-phospho-beta-D-ribosyl)-5-[(5-phospho-beta-D-ribosylamino)methylideneamino]imidazole-4-carboxamide [RHEA:20049]
  1-(5-phospho-beta-D-ribosyl)-ATP + H2O = 1-(5-phospho-beta-D-ribosyl)-5'-AMP + diphosphate + H(+) [RHEA:22828]
Step 4 of 9: 1-(5-phosphoribosyl)-5-[(5-phosphoribosylamino)methylideneamino]imidazole-4-carboxamide isomerase (EC 5.3.1.16). Genes: hisA (HQ945_15835, A0A849VVT3)
  1-(5-phospho-beta-D-ribosyl)-5-[(5-phospho-beta-D-ribosylamino)methylideneamino]imidazole-4-carboxamide = 5-[(5-phospho-1-deoxy-D-ribulos-1-ylimino)methylamino]-1-(5-phospho-beta-D-ribosyl)imidazole-4-carboxamide [RHEA:15469]
Step 5 of 9: imidazole glycerol-phosphate synthase (EC 4.3.2.10). Genes: hisF (HQ945_15840, A0A849VXT1)
  5-[(5-phospho-1-deoxy-D-ribulos-1-ylimino)methylamino]-1-(5-phospho-beta-D-ribosyl)imidazole-4-carboxamide + L-glutamine = D-erythro-1-(imidazol-4-yl)glycerol 3-phosphate + 5-amino-1-(5-phospho-beta-D-ribosyl)imidazole-4-carboxamide + L-glutamate + H(+) [RHEA:24793]
Step 5 of 9: imidazole glycerol-phosphate synthase (EC 4.3.2.10); glutaminase (EC 3.5.1.2). Genes: hisH (HQ945_15830, A0A849VRU4)
  5-[(5-phospho-1-deoxy-D-ribulos-1-ylimino)methylamino]-1-(5-phospho-beta-D-ribosyl)imidazole-4-carboxamide + L-glutamine = D-erythro-1-(imidazol-4-yl)glycerol 3-phosphate + 5-amino-1-(5-phospho-beta-D-ribosyl)imidazole-4-carboxamide + L-glutamate + H(+) [RHEA:24793]
  L-glutamine + H2O = L-glutamate + NH4(+) [RHEA:15889]
Step 6 of 9: imidazoleglycerol-phosphate dehydratase (EC 4.2.1.19). Genes: hisB (HQ945_15820, A0A849VSV7)
  D-erythro-1-(imidazol-4-yl)glycerol 3-phosphate = 3-(imidazol-4-yl)-2-oxopropyl phosphate + H2O [RHEA:11040]
Step 7 of 9: histidinol-phosphate transaminase (EC 2.6.1.9). Genes: hisC (HQ945_13580, A0A849VQJ8)
  L-histidinol phosphate + 2-oxoglutarate = 3-(imidazol-4-yl)-2-oxopropyl phosphate + L-glutamate [RHEA:23744]
Step 8 of 9: histidinol-phosphatase (EC 3.1.3.15). Genes: hisN (HQ945_12995, A0A849VQ11)
  L-histidinol phosphate + H2O = L-histidinol + phosphate [RHEA:14465]
Step 9 of 9: histidinol dehydrogenase (EC 1.1.1.23). Genes: hisD (HQ945_04900, A0A849VK42)
  L-histidinol + 2 NAD(+) + H2O = L-histidine + 2 NADH + 3 H(+) [RHEA:20641]

Not placed at a step:
Other members. Genes: hisZ (HQ945_04365, A0A849VL10)
